# Protein homeostasis > protein quality control > ER Quality Control (ERQC) machinery > calnexin/calreticulin chaperone system > CNX-CRT cycle > lectin chaperone (CRT)

Organism: Schrenkiella parvula
Source: MapMan bin assignment (PLAZA 5.0)

Genes assigned to this bin (3):
- Sp1g07090
- Sp1g07820
- Sp2g06520

Identifier: 19.1.1.1.1.2
Parent bin: Protein homeostasis > protein quality control > ER Quality Control (ERQC) machinery > calnexin/calreticulin chaperone system > CNX-CRT cycle
